Adenosylcobalamin biosynthesis in Xanthomonas graminis pv. arrhenatheri LMG 727

Class: Cofactor biosynthesis. Proteins placed by automatic annotation (unreviewed entries).

Sub-pathway: adenosylcobalamin from cob(II)yrinate a,c-diamide
Step 2 of 7: corrinoid adenosyltransferase (EC 2.5.1.17). Genes: XTALMG727_2436 (A0A0K2ZZF0)
  2 cob(II)alamin + reduced [electron-transfer flavoprotein] + 2 ATP = 2 adenosylcob(III)alamin + 2 triphosphate + oxidized [electron-transfer flavoprotein] + 3 H(+) [RHEA:28671]
  2 cob(II)yrinate a,c diamide + reduced [electron-transfer flavoprotein] + 2 ATP = 2 adenosylcob(III)yrinate a,c-diamide + 2 triphosphate + oxidized [electron-transfer flavoprotein] + 3 H(+) [RHEA:11528]
